MapMan bin: Protein biosynthesis > mRNA quality control > NMD Nonsense-Mediated Decay > eRF1-eRF3 aberrant mRNA detection complex > GTPase component eRF3
Species: Brassica napus
Database: MapMan bin assignment (PLAZA 5.0)
Identifier: 17.3.2.1.2
Parent bin: Protein biosynthesis > mRNA quality control > NMD Nonsense-Mediated Decay > eRF1-eRF3 aberrant mRNA detection complex

Genes assigned to this bin (6):
- A06p14120
- A08p30570
- A09p60110
- C05p16390
- C08p18340
- C08p43550
